Gut microbiome atlas model msp_0920: One carbon pool by folate
Organism: unclassified Prevotellaceae (metagenomic species pangenome msp_0920)
15 reactions.
The model file names no subsystems; reactions are grouped by the subsystem or pathway that their identifiers have in BiGG, VMH, KEGG or MetaCyc, so a group may be only a fragment of its pathway.

1. 5,6,7,8-Tetrahydrofolate:NAD+ oxidoreductase (rxn00684), EC 1.5.1.3
   NADH + H+ + Dihydrofolate => NAD + Tetrahydrofolate  (cytosol)

2. Formate:tetrahydrofolate ligase (ADP-forming) (rxn00690), EC 3.5.4.9, 6.3.4.3
   ATP + Formate + Tetrahydrofolate => ADP + Phosphate + 10-Formyltetrahydrofolate  (cytosol)

3. 5,10-Methenyltetrahydrofolate 5-hydrolase(decyclizing) (rxn01211), EC 3.5.4.9, 6.3.4.3
   H2O + 5-10-Methenyltetrahydrofolate <=> H+ + 10-Formyltetrahydrofolate  (cytosol)

4. 10-Formyltetrahydrofolate:L-methionyl-tRNA N-formyltransferase (rxn06538), EC 2.1.2.9
   10-Formyltetrahydrofolate + L-Methionyl-tRNA => H+ + Tetrahydrofolate + N-Formylmethionyl-tRNA  (cytosol)

5. dihydrofolate reductase (rxn12649), EC 1.5.1.3
   2 NADP + Tetrahydrofolate => 2 NADPH + 2 H+ + Folate  (cytosol)

6. 5,6,7,8-Tetrahydrofolate:NAD+ oxidoreductase (rxn14120), EC 1.5.1.3
   2 NAD + Tetrahydrofolate <=> 2 NADH + 2 H+ + Folate  (cytosol)

7. 5,6,7,8-Tetrahydrofolate:NADP+ oxidoreductase (rxn00686), EC 1.5.1.3
   NADPH + H+ + Dihydrofolate => NADP + Tetrahydrofolate  (cytosol)

8. 5,10-methylenetetrahydrofolate:NADP+ oxidoreductase (rxn00907), EC 1.5.1.5
   NADP + 5-10-Methylenetetrahydrofolate <=> NADPH + 5-10-Methenyltetrahydrofolate  (cytosol)

9. S-Aminomethyldihydrolipoylprotein:(6S)-tetrahydrofolate (rxn01652), EC 2.1.2.10
   H2O + 5-10-Methenyltetrahydrofolate <=> H+ + 5-Formyltetrahydrofolate  (cytosol)

10. 5-Formyltetrahydrofolate cyclo-ligase (ADP-forming) (rxn01653), EC 6.3.3.2
   ATP + 5-Formyltetrahydrofolate => ADP + Phosphate + 5-10-Methenyltetrahydrofolate  (cytosol)

11. rxn03005, EC 2.1.2.2
   H2O + 5-10-Methenyltetrahydrofolate + GAR => 2 H+ + Tetrahydrofolate + N-Formyl-GAR  (cytosol)

12. 5-methyltetrahydrofolate:NADP+ oxidoreductase (rxn00910), EC 1.5.1.20, 1.7.99.5
   NADPH + H+ + 5-10-Methylenetetrahydrofolate => NADP + 5-Methyltetrahydrofolate  (cytosol)

13. Dihydrofolate:NAD+ oxidoreductase (rxn01601), EC 1.5.1.3
   NAD + Dihydrofolate => NADH + H+ + Folate  (cytosol)

14. Dihydrofolate:NADP+ oxidoreductase (rxn01602), EC 1.5.1.3
   NADP + Dihydrofolate => NADPH + H+ + Folate  (cytosol)

15. 5-methyltetrahydrofolate:NAD+ oxidoreductase (rxn04954), EC 1.5.1.20
   NADH + H+ + 5-10-Methylenetetrahydrofolate => NAD + 5-Methyltetrahydrofolate  (cytosol)